MapMan bin: Protein modification > glycosylation > N-linked glycosylation > dolichol-phosphate-linked oligosaccharide precursor assembly > ALG13-ALG14 UDP-N-acetylglucosamine transferase heterodimer > catalytic component ALG13
Species: Carica papaya
Database: MapMan bin assignment (PLAZA 5.0)
Identifier: 18.1.1.4.2.1
Parent bin: Protein modification > glycosylation > N-linked glycosylation > dolichol-phosphate-linked oligosaccharide precursor assembly > ALG13-ALG14 UDP-N-acetylglucosamine transferase heterodimer

Genes assigned to this bin (1):
- Cpa.g.sc58.76
